Chromatin organisation > post-translational histone modification > histone lysine methylation > JmjC group histone demethylase activities > histone demethylase (PKDM11)
Salvia bowleyana, MapMan bin assignment (PLAZA 5.0)

Identifier: 12.3.3.8.7
Parent bin: Chromatin organisation > post-translational histone modification > histone lysine methylation > JmjC group histone demethylase activities

Genes assigned to this bin (2):
- SalBow5G1232
- SalBow5G1744
